Organism: Digitaria exilis
Source: MapMan bin assignment (PLAZA 5.0)

Genes assigned to this bin (2):
- Dexi9A01G0037730
- Dexi9B01G0036660

MapMan bin: RNA processing > organelle machinery > post-transcriptional gene expression regulation > plastidial transcript stability factor (HCF107)
Identifier: 16.11.5.5
Parent bin: RNA processing > organelle machinery > post-transcriptional gene expression regulation
